# Photosynthesis > photophosphorylation > chlororespiration

Organism: Phyllostachys edulis
Source: MapMan bin assignment (PLAZA 5.0)

Photosynthesis > photophosphorylation > chlororespiration > NADH dehydrogenase-like (NDH) complex (48):
PH02Gene12080 PH02Gene17168 PH02Gene00767 PH02Gene16518 PH02Gene33436 PH02Gene38464 PH02Gene07419 PH02Gene30329 PH02Gene30120 PH02Gene06905 PH02Gene46457 PH02Gene30595 PH02Gene28570 PH02Gene20926 PH02Gene00934 PH02Gene18578 PH02Gene19885 PH02Gene08590 PH02Gene41705 PH02Gene30566 PH02Gene21294 PH02Gene25732 PH02Gene39647 PH02Gene06830 PH02Gene01057
PH02Gene03571 PH02Gene19366 PH02Gene17460 PH02Gene26123 PH02Gene17123 PH02Gene43006 PH02Gene35492 PH02Gene14090 PH02Gene25002 PH02Gene02038 PH02Gene29042 PH02Gene40948 PH02Gene40831 PH02Gene10561 PH02Gene06756 PH02Gene22619 PH02Gene43518 PH02Gene07876 PH02Gene36138 PH02Gene01008 PH02Gene31340 PH02Gene05165 PH02Gene17368

Photosynthesis > photophosphorylation > chlororespiration > non-heme diiron quinol oxidase (PTOX) (1):
PH02Gene20587

Identifier: 1.1.8
Parent bin: Photosynthesis > photophosphorylation
Child terms with annotated genes: Photosynthesis > photophosphorylation > chlororespiration > NADH dehydrogenase-like (NDH) complex (48); Photosynthesis > photophosphorylation > chlororespiration > non-heme diiron quinol oxidase (PTOX) (1)
